EMBL GEMs Chelonobacter oris 1662, a genome-scale metabolic model of Chelonobacter oris 1662: subsystems with one or two reactions
The model file names no subsystems; reactions are grouped by the subsystem or pathway that their identifiers have in BiGG, VMH, KEGG or MetaCyc, so a group may be only a fragment of its pathway.

Glycolysis
1. Dehydrogluconokinase, EC 2.7.1.13
   ATP + 2 H+ + 2-Dehydro-D-gluconate → ADP + 6-Phospho-2-dehydro-D-gluconate  (cytosol)
   Genes: WP_052122494.1
2. Phosphogluconate 2 dehydrogenase, EC 1.1.1.43
   Nicotinamide adenine dinucleotide phosphate - reduced + 6-Phospho-2-dehydro-D-gluconate ⇌ 6-Phospho-D-gluconate + 2 H+ + Nicotinamide adenine dinucleotide phosphate  (cytosol)
   Genes: WP_034618228.1

Benzoate degradation
1. 3-oxoadipyl-CoA thiolase, EC 2.3.1.174
   Coenzyme A + 3-Oxoadipyl-CoA → Acetyl-CoA + Succinyl-CoA  (cytosol)

Lipids
1. Acetyl CoA C acyltransferase  decanoyl CoA, EC 2.3.1.16
   Acetyl-CoA + Decanoyl CoA ⇌ 3-Oxododecanoyl-CoA + Coenzyme A  (cytosol)
2. Acyl CoA dehydrogenase  decanoyl CoA, EC 1.1.1, 1.3.99.3
   Nicotinamide adenine dinucleotide + Decanoyl CoA ⇌ Trans-Dec-2-enoyl-CoA + H+ + Nicotinamide adenine dinucleotide - reduced  (cytosol)

Propanoate metabolism
1. Acetyl-CoA synthase (propionate), EC 6.2.1.17
   ATP + Coenzyme A + Propionate (n-C3:0) → AMP + Propanoyl-CoA + Diphosphate  (cytosol)

Glycerolipid metabolism
1. Alcohol dehydrogenase  glycerol  NADP, EC 1.1.1.72
   D-Glyceraldehyde + H+ + Nicotinamide adenine dinucleotide phosphate - reduced → Glycerol + Nicotinamide adenine dinucleotide phosphate  (cytosol)
   Genes: WP_034615772.1
2. Dihydroxyacetone kinase, EC 2.7.1.29
   ATP + Dihydroxyacetone → ADP + Dihydroxyacetone phosphate + H+  (cytosol)
   Genes: WP_034616315.1

Redox Metabolism
1. Aldehyde dehydrogenase  formaldehyde  NAD, EC 1.2.1.46
   Formaldehyde + H2O + Nicotinamide adenine dinucleotide → Formate + 2 H+ + Nicotinamide adenine dinucleotide - reduced  (cytosol)
   Genes: WP_034614060.1

ATP-driven transport
1. L-arginine transport via ABC system, EC 3.6.3.21
   ATP [cytosol] + H2O [cytosol] + L-Arginine [extracellular space] → ADP [cytosol] + L-Arginine [cytosol] + H+ [cytosol] + Phosphate [cytosol]
   Genes: WP_034615881.1 and WP_034615884.1 and WP_034615887.1 and WP_034615892.1

Starch and sucrose metabolism
1. Beta-glucosidase, EC 3.2.1.74
   H2O + Cellobiose → 2 D-Glucose  (cytosol)
   Genes: WP_034615869.1

Alternate Carbon and Nitrogen source, Amines and Polyamines Metabolism
1. CHOLINE-SULFATASE-RXN, EC 3.1.6.6
   H2O + Choline sulfate → Choline + H+ + Sulfate  (cytosol)
   Genes: WP_034617328.1

UTP/CTP de novo Synthesis
1. DHORD3, EC 1.3.3.1
   (S)-Dihydroorotate + Menaquinone 6 ⇌ Orotate + Menaquinol 6  (cytosol)

Phosphate and sulfur
1. FMN dependent monooxygenase  butanesulfonate
   O2 + Butanesulfonate + Flavin mononucleotide reduced → Butanal + FMN + H+ + H2O + Sulfite  (cytosol)
2. Sulfite reductase  NADPH2, EC 1.8.1.2
   4 H+ + 3 Nicotinamide adenine dinucleotide phosphate - reduced + Sulfite → 3 H2O + Hydrogen sulfide + 3 Nicotinamide adenine dinucleotide phosphate  (cytosol)
   Genes: WP_034611825.1

Energy Metabolism
1. Quinon:iron(III) oxidoreductase
   2 Fe3+ [extracellular space] + Ubiquinol [cytosol] → 2 Fe2+ [extracellular space] + 2 H+ [extracellular space] + Ubiquinone [cytosol]
2. Flavodoxin : nadp reductase
   2 Flavodoxin reduced + H+ + Nicotinamide adenine dinucleotide - reduced + 2 Nicotinamide adenine dinucleotide phosphate ⇌ 2 Flavodoxin semi oxidized + Nicotinamide adenine dinucleotide + 2 Nicotinamide adenine dinucleotide phosphate - reduced  (cytosol)

Membrane bioenergetics
1. FMN reductase  NADPH dependent
   FMN + H+ + Nicotinamide adenine dinucleotide phosphate - reduced → Nicotinamide adenine dinucleotide phosphate + Flavin mononucleotide reduced  (cytosol)
   Genes: WP_084589872.1

Galactose metabolism
1. Galactose 1 phosphate uridylyltransferase, EC 2.7.7.64
   Alpha-D-Galactose 1-phosphate + H+ + UTP ⇌ Diphosphate + UDPgalactose  (cytosol)

Central Metabolism
1. Gamma-hydroxybutyrate dehydrogenase (NADPH), EC 1.1.1.-, 1.1.1.
   H+ + Nicotinamide adenine dinucleotide phosphate - reduced + Succinic semialdehyde ⇌ Gamma-hydroxybutyrate + Nicotinamide adenine dinucleotide phosphate  (cytosol)
2. Inositol 2-dehydrogenase, EC 1.1.1.18
   Myo-Inositol + Nicotinamide adenine dinucleotide → H+ + Nicotinamide adenine dinucleotide - reduced + 2-Inosose  (cytosol)
   Genes: WP_034612075.1 or WP_034617701.1

Putative Transporters
1. 4-aminobutyrate/glutamate antiport
   4-Aminobutanoate [cytosol] + L-Glutamate [extracellular space] ⇌ L-Glutamate [cytosol] + 4-Aminobutanoate [extracellular space]
   Genes: WP_034616052.1
2. 3-phenylpropionate transport via proton symport, reversible
   H+ [extracellular space] + Phenylpropanoate [extracellular space] ⇌ H+ [cytosol] + Phenylpropanoate [cytosol]
   Genes: WP_052122481.1

Glyoxylate and dicarboxylate metabolism
1. Glycolate oxidase, EC 1.1.3.15
   Glycolate + O2 → Glyoxylate + Hydrogen peroxide  (cytosol)
   Genes: WP_034618260.1
2. Serine-glyoxilate aminotransferase, EC 2.6.1.45
   Glyoxylate + L-Serine ⇌ Glycine + Hydroxypyruvate  (cytosol)

Calvin cycle/Pentose phosphate pathway
1. Glyoxalase I; Ni-dependent, EC 4.4.1.5
   (R)-S-Lactoylglutathione ⇌ Reduced glutathione + Methylglyoxal  (cytosol)
   Genes: WP_034615848.1

Nitrite metabolism
1. Hydroxylamine reductase, EC 1.7.99.1
   2 H+ + Nicotinamide adenine dinucleotide - reduced + Hydroxylamine → H2O + Nicotinamide adenine dinucleotide + Ammonium  (cytosol)
   Genes: WP_034614379.1
2. NTRARz
   Nitrate + Reduced thioredoxin → H2O + Nitrite + Oxidized thioredoxin  (cytosol)
   Genes: WP_034616641.1

Butanoate metabolism
1. HCO3 equilibration reaction, EC 4.2.1.1
   CO2 + H2O ⇌ H+ + Bicarbonate  (cytosol)
   Genes: WP_034613403.1 (can also be spontaneous)

Tyrosine metabolism
1. 2-hydroxyhepta-2,4-diene-1,7-dioate isomerase
   2-Hydroxyhepta-2-4-dienedioate ⇌ 2-Oxohept-3-ene-1,7-dioate  (cytosol)
   Genes: WP_034613465.1 or WP_034613670.1

Channel-type facilitator
1. Potassium transport out via proton antiport
   Potassium [cytosol] + H+ [extracellular space] → H+ [cytosol] + Potassium [extracellular space]
   Genes: WP_034614033.1 or WP_052122369.1 or WP_052122370.1 or WP_084589868.1 or WP_084589869.1
2. Nitrite transport, extracellular
   Nitrite [cytosol] → Nitrite [extracellular space]
   Genes: WP_034616432.1

Polyprenyl Metabolism
1. 2C-methyl-D-erythritol 2,4 cyclodiphosphate dehydratase
   2-C-methyl-D-erythritol 2,4-cyclodiphosphate + H+ → 1-hydroxy-2-methyl-2-(E)-butenyl 4-diphosphate + H2O  (cytosol)
   Genes: WP_034615803.1

Inositol phosphate metabolism
1. Myo Inositol 1 phosphate synthase, EC 5.5.1.4
   D-Glucose 6-phosphate → 1D-myo-Inositol 1-phosphate  (cytosol)

1 2 Propanediol Catabolism
1. Methylmalonate-semialdehyde dehydrogenase (propanol), EC 1.2.1.87
   Coenzyme A + Nicotinamide adenine dinucleotide + Propanal ⇌ H+ + Nicotinamide adenine dinucleotide - reduced + Propanoyl-CoA  (cytosol)

Inositol Metabolism
1. Methylmalonate-semialdehyde dehydrogenase (malonic semialdehyde), EC 1.2.1.27
   Coenzyme A + Malonate semialdehyde + Nicotinamide adenine dinucleotide → Acetyl-CoA + CO2 + Nicotinamide adenine dinucleotide - reduced  (cytosol)
   Genes: WP_034618159.1

Mannitol Metabolism
1. Mannitol dehydrogenase (fructose), EC 1.1.1.67
   Nicotinamide adenine dinucleotide + D-Mannitol → D-Fructose + H+ + Nicotinamide adenine dinucleotide - reduced  (cytosol)
2. Mannitol dehydrogenase, EC 1.1.1.255
   Nicotinamide adenine dinucleotide + D-Mannitol ⇌ H+ + D-Mannose + Nicotinamide adenine dinucleotide - reduced  (cytosol)

Respiratory chain
1. NADPHQR
   H+ + Nicotinamide adenine dinucleotide phosphate - reduced + Menaquinone 6 → Nicotinamide adenine dinucleotide phosphate + Menaquinol 6  (cytosol)
   Genes: WP_034616161.1

Nicotinate and nicotinamide metabolism
1. NAPRTase, EC 2.4.2.11
   H+ + Nicotinate + 5-Phospho-alpha-D-ribose 1-diphosphate → Nicotinate D-ribonucleotide + Diphosphate  (cytosol)
   Genes: WP_034614201.1

Other
1. Ammomnium proton dissociation
   H+ + Ammonia ⇌ Ammonium  (cytosol)
   Genes: none (spontaneous)

Biomass and maintenance functions
1. Nucleoside-triphosphatase (ATP), EC 3.6.4.9
   ATP + H2O → ADP + H+ + Phosphate  (cytosol)
   Genes: WP_034612612.1 or WP_034613706.1 or WP_034613827.1
2. ATP maintenance requirement, EC 3.6.1.15, 3.6.1.3, 3.6.1.5
   ATP + H2O → ADP + H+ + Phosphate  (cytosol)
   Genes: none (spontaneous)

Nitrate Reduction Pathway
1. Nitrite Reductase (hydroxylamine forming)
   5 H+ + Nitrite + 2 Ferredoxin (reduced form 4:2) → H2O + 2 Ferredoxin (oxidized form 4:2) + Hydroxylamine  (cytosol)

Folate biosynthesis
1. PABB, EC 2.6.1.85
   Chorismate + Ammonium → 4-amino-4-deoxychorismate + H2O  (cytosol)
   Genes: WP_034615537.1

Aromatic Acid Breakdown
1. Phenylacetic acid transport via outer membrane porin
   Phenylacetic acid [extracellular space] ⇌ Phenylacetic acid [periplasm]
   Genes: WP_034612679.1 or WP_034613033.1

Gluconeogenesis
1. Pyruvate dehydrogenase (lipoamide), EC 1.2.4.1
   H+ + Pyruvate + Lipoamide → CO2 + S-Acetyldihydrolipoamide  (cytosol)
2. Pyruvate dehydrogenase (dihydrolipoamide) reversible, EC 2.3.1.12
   Coenzyme A + S-Acetyldihydrolipoamide ⇌ Acetyl-CoA + Dihydrolipoamide  (cytosol)

TCA cycle
1. Pyruvate dehydrogenase (dihydrolipoamide dehydrogenase) reversible, EC 1.8.1.4
   Nicotinamide adenine dinucleotide + Dihydrolipoamide → H+ + Nicotinamide adenine dinucleotide - reduced + Lipoamide  (cytosol)
   Genes: WP_034617571.1

Respiration
1. Polyphosphate kinase
   ATP + Diphosphate → ADP + Inorganic triphosphate  (cytosol)
   Genes: WP_034616631.1 or WP_052122419.1
2. Polyphosphate kinase
   ATP + Phosphate → ADP + Diphosphate  (cytosol)
   Genes: WP_034616631.1 or WP_052122419.1

Vitamin B6 metabolism
1. Pyridoxine oxidase, EC 1.4.3.5
   O2 + Pyridoxine → Hydrogen peroxide + Pyridoxal  (cytosol)

Raffinose Metabolism
1. Raffinose hydrolyzing enzyme, EC 3.2.1.26
   H2O + Raffinose → D-Fructose + Melibiose  (cytosol)
   Genes: WP_034616705.1

Pentose and glucuronate interconversions
1. RBK Dr, EC 2.7.1.16, 2.7.1.47
   ATP + D-Ribulose → ADP + H+ + D-Ribulose 5-phosphate  (cytosol)

PEP-dependent transporter
1. D-sorbitol transport via PEP:Pyr PTS
   Phosphoenolpyruvate [cytosol] + D-Sorbitol [extracellular space] → Pyruvate [cytosol] + D-Sorbitol 6-phosphate [cytosol]
   Genes: WP_034613710.1 and WP_034613713.1 and WP_034617522.1 and WP_034617525.1 and WP_034617594.1

Secondary transporters
1. D sorbitol transport in via proton symport
   H+ [extracellular space] + D-Sorbitol [extracellular space] → H+ [cytosol] + D-Sorbitol [cytosol]
   Genes: WP_034616375.1

Oxidoreduction of electron transfer metabolites
1. Succinyl-coA reductase (NADPH), EC 1.2.1.76
   H+ + Nicotinamide adenine dinucleotide phosphate - reduced + Succinyl-CoA ⇌ Coenzyme A + Nicotinamide adenine dinucleotide phosphate + Succinic semialdehyde  (cytosol)
   Genes: WP_034612929.1

SUCC transport
1. Succinate transport via ABC system
   ATP [cytosol] + H2O [cytosol] + Succinate [extracellular space] → ADP [cytosol] + H+ [cytosol] + Phosphate [cytosol] + Succinate [cytosol]
   Genes: WP_034613145.1

FUM transport
1. Succinate:fumarate antiporter
   Succinate [cytosol] + Fumarate [extracellular space] ⇌ Fumarate [cytosol] + Succinate [extracellular space]
   Genes: WP_034612169.1 or WP_034617408.1

Cofactor and Prosthetic Group Metabolism
1. Hydrogen peroxide reductase (thioredoxin), EC 1.11.1.16
   Hydrogen peroxide + Reduced thioredoxin → 2 H2O + Oxidized thioredoxin  (cytosol)
   Genes: (WP_034612254.1 and WP_034612651.1) or (WP_034612254.1 and WP_034614158.1)

Glycine, serine, alanine, and threonine metabolism
1. L-allo-Threonine Aldolase, EC 4.1.2.5
   L-Allo-threonine → Acetaldehyde + Glycine  (cytosol)
   Genes: WP_034614729.1
2. Threonine aldolase, EC 4.1.2.5
   L-Threonine → Acetaldehyde + Glycine  (cytosol)
   Genes: WP_034614729.1

Nucleotide interconversion
1. TMDSf, EC 2.1.1.45
   DUMP + Reduced FMN + 5,10-Methylenetetrahydrofolate → DTMP + FMN + 5,6,7,8-Tetrahydrofolate  (cytosol)

Thiamine metabolism
1. Thiaminase, EC 3.5.99.2
   H2O + Thiamin → 4-Amino-5-hydroxymethyl-2-methylpyrimidine + 4-Methyl-5-(2-hydroxyethyl)-thiazole + H+  (cytosol)
   Genes: WP_034612277.1

Tryptophan metabolism
1. Tryptophan transaminase, EC 2.6.1.27
   2-Oxoglutarate + L-Tryptophan ⇌ L-Glutamate + Indolepyruvate  (cytosol)
   Genes: WP_034615592.1